Biotin metabolism in unclassified Clostridiales 2 (metagenomic species pangenome msp_1037)
Subsystem of Gut microbiome atlas model msp_1037, a genome-scale metabolic model of unclassified Clostridiales 2 (metagenomic species pangenome msp_1037). It holds 5 reactions.
The model file names no subsystems; reactions are grouped by the subsystem or pathway that their identifiers have in BiGG, VMH, KEGG or MetaCyc, so a group may be only a fragment of its pathway.

- PPi + Biotinyl-5-AMP => ATP + H+ + BIOT in the cytosol. Biotin:CoA ligase (AMP-forming) (EC 6.2.1.11, 6.3.4.9, 6.3.4.10, 6.3.4.11, 6.3.4.15), no gene assigned.
- ATP + CO2 + 7-8-Diaminononanoate => ADP + Phosphate + 3 H+ + Dethiobiotin in the cytosol. 7,8-Diaminononanoate:carbon-dioxide cyclo-ligase (EC 6.3.3.3), no gene assigned.
- L-Alanine + H+ + Pimeloyl-CoA => CoA + CO2 + 8-Amino-7-oxononanoate in the cytosol. 6-Carboxyhexanoyl-CoA:L-alanine C-carboxyhexanoyltransferase (EC 2.3.1.47), no gene assigned.
- 7-8-Diaminononanoate + S-Adenosyl-4-methylthio-2-oxobutanoate => S-Adenosyl-L-methionine + 8-Amino-7-oxononanoate in the cytosol. S-Adenosyl-L-methionine:8-amino-7-oxononanoate aminotransferase (EC 2.6.1.62), no gene assigned.
- Biotinyl-5-AMP + Apo-[carboxylase] => AMP + Holo-[carboxylase] in the cytosol. Biotinyl-5'-AMP:apo-[carboxylase] ligase (AMP-forming) (EC 6.3.4.9, 6.3.4.10, 6.3.4.11, 6.3.4.15), no gene assigned.